Shoot (tiller) formation and regulation of tiller angle

Organism: Leersia perrieri
Source: Plant Reactome R-LPE-9924451; GO: gravitropism (GO:0009630)

Inferred computationally, by protein orthology, from the curated rice pathway; names of forms and residue numbers follow that pathway's proteins.

Part of: Shoot gravitropism: development, growth, and architecture of shoot in response to gravity

Steps (the source gives no order; links and order are inferred where one step's product is used by another):

1. LAZY1-BRXL complex formation
Reaction: LAZY1 (LPERR11G11040) + OsBRXL1/4 => LAZY1-BRXL1/4
Compartment: plasma membrane
Where:
  OsBRXL1/4 = any of OsBRXL1 (LPERR02G23720), OsBRXL4 (LPERR08G14370)
  LAZY1-BRXL1/4 = complex of LAZY1 (LPERR11G11040), OsBRXL1/4
Next: step 2

2. Localization of LAZY1 in the nucleus
Reaction: LAZY1-BRXL1/4 [plasma membrane] => LAZY1 (LPERR11G11040) [nucleoplasm] + OsBRXL1/4 [cytosol]
Next: step 5

3. Transcription of HSFA2D
Outputs: HSFA2D (LPERR03G04120)
Compartment: nucleoplasm
Next: step 4

4. Expression of LAZY 1
Outputs: LAZY1 (LPERR11G11040)
Compartment: nucleoplasm
Activators (+): HSFA2D (LPERR03G04120)
Negative regulators: LPERR07G02950
Next: step 5

5. transcription of PROG1
Outputs: LPERR07G02950
Compartment: nucleoplasm
Negative regulators: LAZY1 (LPERR11G11040)
Next: step 4, step 6

6. transcription of OsG1
Outputs: LPERR01G05030
Compartment: nucleoplasm
Activators (+): LPERR07G02950

7. Expression of TIG1
Outputs: LPERR08G12880
Compartment: nucleoplasm
Next: step 8

8. Expression of OsEXPA5
Outputs: Homologues of EXPB5
Compartment: basolateral plasma membrane
Activators (+): LPERR08G12880 [nucleoplasm]
Where:
  Homologues of EXPB5 = any of EXPB5 (LPERR11G04790), EXPB5 (LPERR11G04810)

9. Transcription of LIC
Outputs: LPERR06G22260
Compartment: nucleoplasm
Follows, from another pathway: Phospho BZR/BES is dephosphorylated (in Brassinosteroid signaling)

10. Transcription of WOX6
Outputs: WOX6 (LPERR03G13850)
Compartment: nucleoplasm
Negative regulators: OsHOX1-OsHOX28
Where:
  OsHOX1-OsHOX28 = complex of OsHOX1 (LPERR10G14410), OsHOX28 (LPERR06G02270)

Genes (13): LPERR01G05030, LPERR02G23720, LPERR03G04120, LPERR03G13850, LPERR06G02270, LPERR06G22260, LPERR07G02950, LPERR08G12880, LPERR08G14370, LPERR10G14410, LPERR11G04790, LPERR11G04810, LPERR11G11040